16bestgem Undaria pinnatifida: glycolysis III (from glucose)
Organism: Undaria pinnatifida
11 reactions and 72 genes.

reaction | equation | compartment | EC | gene rule | PMID
2PGADEHYDRAT-RXN: 2-Phospho-D-glycerate hydro-lyase | 2-phospho-D-glycerate <=> phosphoenolpyruvate + H2O | cytosol | - | (UNPIN0009CG0190) or (UNPIN0191CG0190) or (UNPIN0021CG0580) or (UNPIN0836CG0020) | -
PEPDEPHOS-RXN: ATP:pyruvate O2-phosphotransferase | H+ + phosphoenolpyruvate + ADP => pyruvate + ATP | cytosol | - | (UNPIN0138CG0280) or (UNPIN0091CG0030) or (UNPIN0191CG0170) or (UNPIN0004CG0580) or (UNPIN3599CG0020) or (UNPIN1292CG0050) | -
3PGAREARR-RXN: 2-Phospho-D-glycerate 2,3-phosphomutase | 2-phospho-D-glycerate <=> 3-phospho-D-glycerate | cytosol | - | (UNPIN1510CG0010) or (UNPIN0216CG0140) or (UNPIN0268CG0170) or (UNPIN0123CG0050 and UNPIN0798CG0030) or (UNPIN3077CG0030 and UNPIN0136CG0330) or (UNPIN2318CG0010) or (UNPIN0123CG0050) or (UNPIN0006CG0300) or (UNPIN0063CG0310 and UNPIN2820CG0010) or (UNPIN0306CG0050) or (UNPIN0019CG0540) | -
PHOSGLYPHOS-RXN: ATP:3-phospho-D-glycerate 1-phosphotransferase | 3-phospho-D-glycerate + ATP <=> 3-phospho-D-glyceroyl phosphate + ADP | cytosol | - | (UNPIN0038CG0320) or (UNPIN0121CG0030) or (UNPIN0462CG0090 and UNPIN0643CG0070 and UNPIN0462CG0080) or (UNPIN0643CG0070) or (UNPIN0002CG0030) or (UNPIN1085CG0050) or (UNPIN0053CG0370) or (UNPIN0085CG0150 and UNPIN2590CG0020) or (UNPIN0462CG0090 and UNPIN0462CG0080) or (UNPIN0462CG0080) or (UNPIN0462CG0090) or (UNPIN0121CG0030 and UNPIN0010CG0500) or (UNPIN0085CG0150) | -
GAPOXNPHOSPHN-RXN: D-Glyceraldehyde-3-phosphate:NAD+ oxidoreductase(phosphorylating) | D-glyceraldehyde 3-phosphate + phosphate + NAD+ <=> H+ + 3-phospho-D-glyceroyl phosphate + NADH | cytosol | - | (UNPIN0072CG0360 and UNPIN2519CG0020 and UNPIN1499CG0040) or (UNPIN0212CG0060) or (UNPIN0174CG0090) or (UNPIN0269CG0110) or (UNPIN0301CG0100) or (UNPIN0140CG0180) or (UNPIN0174CG0090 and UNPIN0212CG0060) | -
RXN-15513: 2-Phospho-D-glycerate 2,3-phosphomutase | 2-phospho-D-glycerate <=> 3-phospho-D-glycerate | cytosol | - | (UNPIN0216CG0140) or (UNPIN3077CG0030 and UNPIN0136CG0330) or (UNPIN0134CG0250) or (UNPIN0728CG0010) or (UNPIN1510CG0010) or (UNPIN2318CG0010) or (UNPIN0306CG0050) or (UNPIN0123CG0050 and UNPIN0798CG0030) or (UNPIN0123CG0050) or (UNPIN0268CG0170) | -
GLUCOKIN-RXN: ATP:D-glucose 6-phosphotransferase | D-glucopyranose + ATP => D-glucopyranose 6-phosphate + ADP + H+ | cytosol | - | (UNPIN0070CG0340) or (UNPIN0078CG0310) or (UNPIN0018CG0360) or (UNPIN0235CG0180) or (UNPIN0005CG0720) | -
PGLUCISOM-RXN: beta-D-Glucose 6-phosphate ketol-isomerase | α-D-glucose 6-phosphate <=> β-D-fructofuranose 6-phosphate | cytosol | - | (UNPIN0170CG0110 and UNPIN0170CG0100) or (UNPIN0170CG0110) or (UNPIN0134CG0120) or (UNPIN0140CG0010) or (UNPIN0170CG0110 and UNPIN0170CG0100 and UNPIN0134CG0120) or (UNPIN0767CG0040) or (UNPIN0170CG0100) | -
6PFRUCTPHOS-RXN: 6-phosphofructokinase | ATP + β-D-fructofuranose 6-phosphate => H+ + ADP + β-D-fructofuranose 1,6-bisphosphate | cytosol | - | (UNPIN0379CG0050 and UNPIN0733CG0070) or (UNPIN0379CG0050) or (UNPIN0122CG0200) or (UNPIN0733CG0070) or (UNPIN0092CG0070 and UNPIN0379CG0040) | -
F16ALDOLASE-RXN: 1,6-Diphosphofructose aldolase | β-D-fructofuranose 1,6-bisphosphate <=> D-glyceraldehyde 3-phosphate + glycerone phosphate | cytosol | - | (UNPIN1258CG0050 and UNPIN1492CG0040 and UNPIN1159CG0030) or (UNPIN2315CG0030) or (UNPIN0294CG0050) or (UNPIN0384CG0130) or (UNPIN0211CG0270) or (UNPIN0026CG0150) or (UNPIN0001CG1430) or (UNPIN0059CG0310) or (UNPIN0348CG0010) or (UNPIN0279CG0180) or (UNPIN1976CG0010) | -
TRIOSEPISOMERIZATION-RXN: D-Glyceraldehyde-3-phosphate ketol-isomerase | D-glyceraldehyde 3-phosphate <=> glycerone phosphate | cytosol | - | (UNPIN0121CG0030) or (UNPIN0174CG0090) | -